Glycerol degradation via glycerol kinase pathway in Vibrio fortis

Class: Polyol metabolism. Proteins placed by automatic annotation (unreviewed entries).

Sub-pathway: sn-glycerol 3-phosphate from glycerol
Step 1 of 1: glycerol kinase (EC 2.7.1.30). Genes: glpK (VFDL14_18190, A0A066UQ55)
  glycerol + ATP = sn-glycerol 3-phosphate + ADP + H(+) [RHEA:21644]
